Pathway: Glycosylphosphatidylinositol (GPI)-anchor biosynthesis - Stenella coeruleoalba (striped dolphin)
KEGG pathway scoo00563
Organism: Stenella coeruleoalba (striped dolphin)
Derived from the reference map by orthology, which does not show that the pathway is active here.
Only part of this genome's gene assignments is listed here.
Class: Metabolism > Glycan biosynthesis and metabolism

Cell surface proteins can be attached to the cell membrane via the glycolipid structure called glycosylphosphatidylinositol (GPI) anchor. Hundreds of GPI-anchored proteins have been identified in many eukaryotes ranging from protozoa and fungi to mammals. All protein-linked GPI anchors share a common core structure, characterized by the substructure Man (a1-4) GlcN (a1-6) myo-inositol-1P-lipid. Biosynthesis of GPI anchors proceeds in three stages: (i) preassembly of a GPI precursor in the ER membrane, (ii) attachment of the GPI to the C-terminus of a newly synthesized protein in the lumen of the ER, and (iii) lipid remodeling and/or carbohydrate side-chain modifications in the ER and the Golgi. Defects of GPI anchor biosynthesis gene result in a genetic disorder, paroxysmal nocturnal hemoglobinuria.

Reactions
- 1-Phosphatidyl-D-myo-inositol => (GlcNAc)1 (Ino-P)1. UDP-N-acetyl-D-glucosamine + 1-Phosphatidyl-D-myo-inositol <=> UDP + G00143 (R05916, EC 2.4.1.198). Catalysed by phosphatidylinositol N-acetylglucosaminyltransferase subunit A: PIGA (307180011); phosphatidylinositol N-acetylglucosaminyltransferase subunit H: PIGH (307179373); phosphatidylinositol N-acetylglucosaminyltransferase subunit C: PIGC (307186725); phosphatidylinositol N-acetylglucosaminyltransferase subunit Q: PIGQ (307198598); phosphatidylinositol N-acetylglucosaminyltransferase subunit P: PIGP (307187001); dolichol phosphate-mannose biosynthesis regulatory protein: DPM2 (307189079).
- (GlcNAc)1 (Ino-P)1 => (GlcN)1 (Ino-P)1. G00143 + H2O <=> G00144 + Acetate (R05917, EC 3.5.1.89). Catalysed by N-acetylglucosaminylphosphatidylinositol deacetylase: PIGL (307177317).
- (GlcN)1 (Ino(acyl)-P)1 => (GlcN)1 (Ino(acyl)-P)1 (Man)1. Dolichyl phosphate D-mannose + G00145 <=> Dolichyl phosphate + G00146 (R05919, EC 2.4.1.-). Catalysed by GPI mannosyltransferase 1 subunit X: PIGX (307186361).
- (GlcN)1 (Ino(acyl)-P)1 (Man)2 <=> (GlcN)1 (Ino(acyl)-P)1 (Man)2 (EtN)1 (P)1. G13128 + Phosphatidylethanolamine <=> G00148 + 1,2-Diacyl-sn-glycerol (R12351, EC 2.7.-.-). Catalysed by GPI ethanolamine phosphate transferase 1: PIGN (307197416).
- (GlcN)1 (Ino(acyl)-P)1 (Man)2 (EtN)1 (P)1 => (GlcN)1 (Ino(acyl)-P)1 (Man)3 (EtN)1 (P)1. Dolichyl phosphate D-mannose + G00148 <=> Dolichyl phosphate + G00149 (R05922, EC 2.4.1.-). Catalysed by GPI mannosyltransferase 3: PIGB (307182810).
- (GlcN)1 (Ino(acyl)-P)1 (Man)3 (EtN)1 (P)1 => (GlcN)1 (Ino(acyl)-P)1 (Man)3 (EtN)2 (P)2. Phosphatidylethanolamine + G00149 <=> 1,2-Diacyl-sn-glycerol + G13044 (R08107, EC 2.7.-.-). Catalysed by GPI ethanolamine phosphate transferase 2/3 subunit F: PIGF (307196380).
- (GlcN)1 (Ino(acyl)-P)1 (Man)3 (EtN)2 (P)2 => (GlcN)1 (Ino(acyl)-P)1 (Man)3 (EtN)3 (P)3. Phosphatidylethanolamine + G13044 <=> 1,2-Diacyl-sn-glycerol + G13152 (R12702, EC 2.7.-.-). Catalysed by GPI ethanolamine phosphate transferase 2/3 subunit F: PIGF.
- C22963 => C22964. C22963 + H2O <=> C22964 + Unsaturated fatty acid (R13394, EC 3.1.1.-). Catalysed by post-GPI attachment to proteins factor 3: PGAP3 (307177594).
- Dolichyl phosphate D-mannose + (GlcN)1 (Ino(acyl)-P)1 (Man)3 (EtN)1 (P)1 => (GlcN)1 (Ino(acyl)-P)1 (Man)4 (EtN)1 (P)1. Dolichyl phosphate D-mannose + G00149 <=> Dolichyl phosphate + G00140 (R07129, EC 2.4.1.-). Catalysed by GPI mannosyltransferase 4: PIGZ (307187217).
- (GlcN)1 (Ino(acyl)-P)1 (Man)4 (EtN)1 (P)1 + Phosphatidylethanolamine => (GlcN)1 (Ino(acyl)-P)1 (Man)4 (EtN)2 (P)2. Phosphatidylethanolamine + G00140 <=> 1,2-Diacyl-sn-glycerol + G00141 (R05923, EC 2.7.-.-). Catalysed by GPI ethanolamine phosphate transferase 2/3 subunit F: PIGF.
- (GlcN)1 (Ino(acyl)-P)1 (Man)4 (EtN)2 (P)2 + Phosphatidylethanolamine => (GlcN)1 (Ino(acyl)-P)1 (Man)4 (EtN)3 (P)3. Phosphatidylethanolamine + G00141 <=> 1,2-Diacyl-sn-glycerol + G00151 (R05924, EC 2.7.-.-). Catalysed by GPI ethanolamine phosphate transferase 2/3 subunit F: PIGF.
- C22966 => C22967. C22966 + H2O <=> C22967 + Unsaturated fatty acid (R13395, EC 3.1.1.-). Catalysed by post-GPI attachment to proteins factor 3: PGAP3.
- (GlcN)1 (Man)3 (EtN)2 (P)2 (protein)1 (Ino-P)1 => (GalNAc)1 (GlcN)1 (Man)3 (EtN)2 (P)2 (protein)1 (Ino-P)1. UDP-N-acetyl-D-galactosamine + G13046 <=> UDP + G13350 (R13390). Catalysed by post-GPI attachment to proteins factor 4: PGAP4 (307189336).
- (GalNAc)1 (GlcN)1 (Man)3 (EtN)2 (P)2 (protein)1 (Ino-P)1 => (Gal)1 (GalNAc)1 (GlcN)1 (Man)3 (EtN)2 (P)2 (protein)1 (Ino-P)1. UDP-D-galactose + G13350 <=> UDP + G13351 (R13391, EC 2.4.1.62). Catalysed by ganglioside galactosyltransferase: B3GALT4 (307193571).

Other genes on the map
- GPAA1 (307176240): GPI-anchor transamidase subunit GAA1 [K05289]
- PIGK (307195917): GPI-anchor transamidase subunit K [K05290]
- PIGS (307177493): GPI-anchor transamidase subunit S [K05291]
- PIGT (307198864): GPI-anchor transamidase subunit T [K05292]
